One subsystem of 2494701.30 (emmamglass/ProbioticsAndWomensHealth), a genome-scale metabolic model of Enterobacter chengduensis: 12 reactions and 26 genes.
The model file names no subsystems; reactions are grouped by the subsystem or pathway that their identifiers have in BiGG, VMH, KEGG or MetaCyc, so a group may be only a fragment of its pathway.
Identifiers like echg:FY206_14665 are KEGG genes, often of other species, which seem to stand in for this genome's matching genes.

1. 2-Keto-4-Hydroxyglutaric Aldolase, EC 4.1.3.16, 4.1.3.42
   4-Hydroxy-2-oxoglutarate <-> Glyoxalate + Pyruvate  (cytosol)
   Genes: echg:FY206_14665

2. Glyoxylate Reductase (Nadp+), EC 1.1.1.26, 1.1.1.79
   NADP + Glycolate <-> NADPH + Glyoxalate + H+  (cytosol)
   Genes: echg:FY206_09550 or echg:FY206_00995

3. ICL, EC 4.1.3.1
   D-threo-Isocitric acid <-> Succinate + Glyoxalate  (cytosol)
   Genes: echg:FY206_01270

4. Phosphoglycolate Phosphatase, Glyoxysomal, EC 3.1.3.18
   2-Phosphoglycolate + H2O -> Glycolate + Phosphate  (cytosol)
   Genes: bme:BMEI1446 or bvu:BVU_3405 or echg:FY206_22710

5. (S)-2-Hydroxy-Acid Oxidase, EC 1.1.3.15
   O2 + Glycolate -> H2O2 + Glyoxalate  (cytosol)
   Genes: tmai:FVE67_06910

6. (R)-Glycerate:NADP+ oxidoreductase, EC 1.1.1.60
   NADP + Glycerate <-> Tartronate semialdehyde + NADPH + H+  (cytosol)
   Genes: enc:ECL_04514

7. 2-Hydroxy-3-Oxopropionate Reductase, EC 1.1.1.60
   NAD + Glycerate <-> NADH + H+ + Tartronate semialdehyde  (cytosol)
   Genes: enc:ECL_04514

8. Hydroxypyruvate Aldose-Ketose-Isomerase, EC 5.3.1.22
   Hydroxypyruvate <-> Tartronate semialdehyde  (cytosol)
   Genes: obj:EIO64_07070

9. Formyltetrahydrofolate Hydrolase, EC 3.5.1.10
   H2O + 10-Formyltetrahydrofolate <-> Formate + H+ + Tetrahydrofolate  (cytosol)
   Genes: echg:FY206_13945

10. Nad+ Oxidoreductase, EC 1.17.1.9, 1.2.1.2
   NAD + Formate -> NADH + CO2  (cytosol)
   Genes: boi:BLM15_12070 or smar:SM39_4403 or echg:FY206_24190 or dtx:ATSB10_32540 or ecln:ECNIH4_22430 or pfq:QQ39_17330 or psw:LK03_16515 or echg:FY206_24200 or atu:Atu1548

11. Aminomethyltransferase, EC 1.4.4.2, 1.8.1.4, 2.1.2.10
   NAD + Glycine + Tetrahydrofolate <-> NADH + CO2 + NH3 + 5-10-Methylenetetrahydrofolate  (cytosol)
   Genes: echg:FY206_20315 or echg:FY206_04430 or ecln:ECNIH4_04410 or echg:FY206_20305 or bsed:DN745_17140

12. CAT, EC 1.11.1.21, 1.11.1.6
   2 H2O2 -> 2 H2O + O2  (cytosol)
   Genes: echg:FY206_10490

Subsystem: Glyoxylate and dicarboxylate metabolism